Oxidative Phosphorylation in Arthrobacter woluwensis DSM 10495
Subsystem of EMBL GEMs Arthrobacter woluwensis DSM 10495, a genome-scale metabolic model of Arthrobacter woluwensis DSM 10495. It holds 8 reactions and 10 genes.
The model file names no subsystems; reactions are grouped by the subsystem or pathway that their identifiers have in BiGG, VMH, KEGG or MetaCyc, so a group may be only a fragment of its pathway.

- Ubiquinone-8 [cytosol] + D-Glucose [periplasm] + H2O [periplasm] → Ubiquinol-8 [cytosol] + D-Gluconate [periplasm] + H+ [periplasm]. Glucose dehydrogenase (ubiquinone-8 as acceptor) (periplasm), encoded by WP_066215575.1.
- H+ + Nicotinamide adenine dinucleotide phosphate - reduced + Ubiquinone-8 → Nicotinamide adenine dinucleotide phosphate + Ubiquinol-8 in the cytosol. NADPH Quinone Reductase (Ubiquinone-8), encoded by WP_066217332.1.
- 2 H+ [cytosol] + Nitrate [cytosol] + Ubiquinol-8 [cytosol] → H2O [cytosol] + Nitrite [cytosol] + Ubiquinone-8 [cytosol] + 2 H+ [extracellular space]. Nitrate reductase (Ubiquinol-8), no gene assigned.
- H2O + Pyruvate + Ubiquinone-8 → Acetate + CO2 + Ubiquinol-8 in the cytosol. Pyruvate oxidase, encoded by WP_066214916.1.
- H+ + Nicotinamide adenine dinucleotide phosphate - reduced + Ubiquinone → Nicotinamide adenine dinucleotide phosphate + Ubiquinol in the cytosol. QRr, encoded by WP_066214949.1.
- H+ + Nicotinamide adenine dinucleotide phosphate - reduced + Oxidized thioredoxin → Nicotinamide adenine dinucleotide phosphate + Reduced thioredoxin in the cytosol. Thioredoxin reductase (NADPH) (EC 1.8.1.9), encoded by WP_066211737.1 or WP_066213590.1 or WP_082724153.1.
- 2 H+ [cytosol] + 2 Ferricytochrome c [cytosol] + Ubiquinol [cytosol] → 2 H+ [extracellular space] + 2 Ferrocytochrome c C42H53FeN8O6S2 [cytosol] + Ubiquinone [cytosol]. CYO1a, encoded by WP_066212540.1 and WP_066212542.1 and WP_066212544.1.
- 0.5 O2 + 2 Ferrocytochrome c C42H53FeN8O6S2 → H2O + 2 Ferricytochrome c in the cytosol. CYO1b, no gene assigned.

Genes: WP_066212540.1, WP_066212542.1, WP_066212544.1, WP_066215575.1, WP_066217332.1, WP_066214916.1, WP_066214949.1, WP_066211737.1, WP_066213590.1, WP_082724153.1